Organism: Solanum tuberosum
Source: MapMan bin assignment (PLAZA 5.0)

Genes assigned to this bin (1):
- PGSC0003DMG400033608

MapMan bin: Protein biosynthesis > organelle machinery > mitochondrial ribosome > small ribosomal subunit proteome > component mtRPS4
Identifier: 17.7.1.2.3
Parent bin: Protein biosynthesis > organelle machinery > mitochondrial ribosome > small ribosomal subunit proteome
